# Arginine biosynthesis - Blautia massiliensis
KEGG pathway bmas00220
Organism: Blautia massiliensis (Prokaryotes > Bacteria > Clostridia > Blautia)
Projected from a reference pathway through KEGG orthologs, so not all of it need apply to this organism.
Class: Metabolism > Amino acid metabolism

[Ornithine biosynthesis, glutamate => ornithine (module M00028, complete in this genome)]
Step 1: L-Glutamate => N-Acetyl-L-glutamate. Acetyl-CoA + L-Glutamate <=> CoA + N-Acetyl-L-glutamate (R00259, EC 2.3.1.1). Catalysed by glutamate N-acetyltransferase / amino-acid N-acetyltransferase: argJ (LK422_13700).
Step 2: N-Acetyl-L-glutamate => N-Acetyl-L-glutamate 5-phosphate. ATP + N-Acetyl-L-glutamate <=> ADP + N-Acetyl-L-glutamate 5-phosphate (R02649, EC 2.7.2.8). Catalysed by acetylglutamate kinase: argB (LK422_13695).
Step 3: N-Acetyl-L-glutamate 5-phosphate => N-Acetyl-L-glutamate 5-semialdehyde. N-Acetyl-L-glutamate 5-semialdehyde + Orthophosphate + NADP+ <=> N-Acetyl-L-glutamate 5-phosphate + NADPH + H+ (R03443, EC 1.2.1.38). Catalysed by N-acetyl-gamma-glutamyl-phosphate reductase: argC (LK422_13705).
Step 4: N-Acetyl-L-glutamate 5-semialdehyde => N-Acetylornithine. N-Acetylornithine + 2-Oxoglutarate <=> N-Acetyl-L-glutamate 5-semialdehyde + L-Glutamate (R02283, EC 2.6.1.11). Catalysed by acetylornithine/N-succinyldiaminopimelate aminotransferase: LK422_03920, LK422_13690.
Step 5: N-Acetylornithine <=> L-Ornithine. N-Acetylornithine + L-Glutamate <=> L-Ornithine + N-Acetyl-L-glutamate (R02282, EC 2.3.1.35). Catalysed by glutamate N-acetyltransferase / amino-acid N-acetyltransferase: argJ.

[Arginine biosynthesis, ornithine => arginine (module M00844, complete in this genome)]
Step 1: Carbamoyl phosphate + L-Ornithine => L-Citrulline. Carbamoyl phosphate + L-Ornithine <=> Orthophosphate + L-Citrulline (R01398, EC 2.1.3.3). Catalysed by ornithine carbamoyltransferase: argF (LK422_17200).
Step 2: L-Citrulline + L-Aspartate => N-(L-Arginino)succinate. ATP + L-Citrulline + L-Aspartate <=> AMP + Diphosphate + N-(L-Arginino)succinate (R01954, EC 6.3.4.5). Catalysed by argininosuccinate synthase: LK422_13710.
Step 3: N-(L-Arginino)succinate => L-Arginine + Fumarate. N-(L-Arginino)succinate <=> Fumarate + L-Arginine (R01086, EC 4.3.2.1). Catalysed by argininosuccinate lyase: argH (LK422_05015).

[Ornithine-ammonia cycle (module M00978, partly present)]
Step 1: Ammonia => L-Glutamine. ATP + L-Glutamate + Ammonia <=> ADP + Orthophosphate + L-Glutamine (R00253, EC 6.3.1.2). Catalysed by glutamine synthetase: LK422_05120, glnA (LK422_05150), LK422_12795.
Step 2: L-Glutamine => Carbamoyl phosphate. 2 ATP + L-Glutamine + HCO3- + H2O <=> 2 ADP + Orthophosphate + L-Glutamate + Carbamoyl phosphate (R00575, EC 6.3.5.5). Catalysed by carbamoyl-phosphate synthase large subunit: carB (LK422_03150); carbamoyl-phosphate synthase small subunit: LK422_03145.
Step 3: Carbamoyl phosphate => L-Citrulline. Reaction R01398 (argF), as in step 1 of module M00844.
Step 4: L-Citrulline => N-(L-Arginino)succinate. Reaction R01954 (LK422_13710), as in step 2 of module M00844.
Step 5: N-(L-Arginino)succinate => L-Arginine. Reaction R01086 (argH), as in step 3 of module M00844.
Step 6: L-Arginine => CO2 + Ammonia. Reaction R13308. No gene is listed for this step.

[Further reactions]
* Ammonia <=> Carbamoyl phosphate. ATP + Ammonia + HCO3- <=> ADP + Carbamoyl phosphate + H2O (R00150, EC 2.7.2.2). Catalysed by carbamate kinase: LK422_14455.
* L-Glutamate <=> Ammonia. L-Glutamate + NADP+ + H2O <=> 2-Oxoglutarate + Ammonia + NADPH + H+ (R00248, EC 1.4.1.4). Catalysed by glutamate dehydrogenase (NADP+): gdhA (LK422_11255).
* L-Glutamine => Ammonia. L-Glutamine + H2O <=> L-Glutamate + Ammonia (R00256, EC 6.3.5.5). Catalysed by carbamoyl-phosphate synthase large subunit: carB; carbamoyl-phosphate synthase small subunit: LK422_03145.
* 2-Oxoglutarate => L-Glutamate. L-Alanine + 2-Oxoglutarate <=> Pyruvate + L-Glutamate (R00258, EC 2.6.1.2). Catalysed by alanine-synthesizing transaminase: LK422_11250.
* 2-Oxoglutarate => L-Glutamate. L-Aspartate + 2-Oxoglutarate <=> Oxaloacetate + L-Glutamate (R00355, EC 2.6.1.1). Catalysed by aspartate aminotransferase: LK422_15065.

[Modules complete in this genome]
* Ornithine biosynthesis, glutamate => ornithine (M00028)
* Arginine biosynthesis, ornithine => arginine (M00844)
